EMBL GEMs Collimonas pratensis Ter91: Transport, Inner Membrane (part 2 of 2)
Organism: Collimonas pratensis Ter91
196 reactions and 153 genes.
The model file names no subsystems; reactions are grouped by the subsystem or pathway that their identifiers have in BiGG, VMH, KEGG or MetaCyc, so a group may be only a fragment of its pathway.

- L-Homoserine [cytosol] + H+ [periplasm] => H+ [cytosol] + L-Homoserine [periplasm]. L-homoserineserine efflux via proton symport, encoded by WP_061938044.1 or WP_061939101.1.
- H+ [periplasm] + Isocitrate [periplasm] <=> H+ [cytosol] + Isocitrate [cytosol]. ICITt kt, encoded by WP_061942858.1 or WP_061946010.1.
- ATP [cytosol] + H2O [cytosol] + L-Isoleucine [periplasm] => ADP [cytosol] + H+ [cytosol] + L-Isoleucine [cytosol] + Phosphate [cytosol]. L-isoleucine transport via ABC system (periplasm), encoded by (WP_061937710.1 and WP_061942437.1 and WP_061942438.1 and WP_061942440.1 and WP_061942442.1) or (WP_061938967.1 and WP_061938971.1 and WP_061940114.1 and WP_061942438.1 and WP_061944822.1) or (WP_061939140.1 and WP_061942438.1 and WP_061945562.1 and WP_061946472.1 and WP_099047300.1) or (WP_061942438.1 and WP_061942440.1 and WP_061942442.1 and WP_061945562.1 and WP_061946472.1) or (WP_061942438.1 and WP_061942442.1 and WP_061945562.1 and WP_061946472.1 and WP_099047300.1).
- H+ [cytosol] + Indole [cytosol] => H+ [periplasm] + Indole [periplasm]. Indole transport via proton symport, irreversible (periplasm), encoded by WP_061937498.1 or WP_061938424.1 or (WP_061937493.1 and WP_061938424.1) or (WP_061937498.1 and WP_061938427.1) or (WP_061937493.1 and WP_061937498.1 and WP_061937504.1) or (WP_061937498.1 and WP_061937504.1 and WP_061938427.1).
- H+ [periplasm] + Inosine [periplasm] <=> H+ [cytosol] + Inosine [cytosol]. Inosine transport in via proton symport (periplasm), no gene assigned.
- ATP [cytosol] + H2O [cytosol] + Isethionic acid [periplasm] => ADP [cytosol] + H+ [cytosol] + Isethionic acid [cytosol] + Phosphate [cytosol]. Isethionate transport via ABC system (periplasm), encoded by (WP_061938780.1 and WP_061938789.1 and WP_061945932.1) or (WP_061938783.1 and WP_061938789.1 and WP_061945267.1) or (WP_061938783.1 and WP_061938789.1 and WP_061945932.1) or (WP_061940364.1 and WP_061940366.1 and WP_082793470.1) or (WP_061943288.1 and WP_061943293.1 and WP_082793513.1).
- ATP [cytosol] + H2O [cytosol] + KDO(2)-lipid IV(A) [cytosol] => ADP [cytosol] + H+ [cytosol] + Phosphate [cytosol] + KDO(2)-lipid IV(A) [periplasm]. KDO(2)-lipid IV A transport via ABC system (periplasm), encoded by WP_061937934.1 or WP_099047218.1.
- Lactose [cytosol] + H+ [periplasm] => H+ [cytosol] + Lactose [periplasm]. Lactose transport via proton aniport (periplasm), encoded by WP_061938157.1 or WP_082792691.1.
- ATP [cytosol] + H2O [cytosol] + L-Leucine [periplasm] => ADP [cytosol] + H+ [cytosol] + L-Leucine [cytosol] + Phosphate [cytosol]. L-leucine transport via ABC system (periplasm), encoded by (WP_061937707.1 and WP_061939140.1 and WP_061942438.1 and WP_061945562.1 and WP_099047300.1) or (WP_061937707.1 and WP_061942438.1 and WP_061942440.1 and WP_061942442.1 and WP_061945562.1) or (WP_061937707.1 and WP_061942438.1 and WP_061942442.1 and WP_061945562.1 and WP_099047300.1) or (WP_061937710.1 and WP_061942437.1 and WP_061942438.1 and WP_061942440.1 and WP_061942442.1) or (WP_061938967.1 and WP_061938971.1 and WP_061940114.1 and WP_061942438.1 and WP_061944822.1) or (WP_061939140.1 and WP_061942438.1 and WP_061945562.1 and WP_061946472.1 and WP_099047300.1) or (WP_061942438.1 and WP_061942440.1 and WP_061942442.1 and WP_061945562.1 and WP_061946472.1) or (WP_061942438.1 and WP_061942442.1 and WP_061945562.1 and WP_061946472.1 and WP_099047300.1).
- 2 H+ [periplasm] + D-Malate [periplasm] => 2 H+ [cytosol] + D-Malate [cytosol]. D-Malate transport via proton symport (2 H) (periplasm), encoded by WP_061942067.1.
- 2 H+ [periplasm] + L-Malate [periplasm] => 2 H+ [cytosol] + L-Malate [cytosol]. Malate transport via proton symport (2 H) (periplasm), encoded by WP_061942067.1.
- Phosphoenolpyruvate [cytosol] + 2(alpha-D-Mannosyl)-D-glycerate [periplasm] => 2(alpha-D-Mannosyl-6-phosphate)-D-glycerate [cytosol] + Pyruvate [cytosol]. 2-O-alpha-mannosyl-D-glycerate transport via PEP:Pyr PTS (periplasm), encoded by WP_061936947.1 and WP_061945057.1 and WP_061945059.1.
- Melibiose [cytosol] + H+ [periplasm] => H+ [cytosol] + Melibiose [periplasm]. Melibiose transport in via antiport (periplasm), encoded by WP_061938157.1 or WP_082792691.1.
- Methanol [periplasm] <=> Methanol [cytosol]. Methanol reversible transport via diffusion (periplasm), spontaneous (no gene).
- ATP [cytosol] + H2O [cytosol] + L-Methionine [periplasm] => ADP [cytosol] + H+ [cytosol] + L-Methionine [cytosol] + Phosphate [cytosol]. L-methionine transport via ABC system (periplasm), encoded by (WP_061943700.1 and WP_061943703.1) or (WP_061937116.1 and WP_061943700.1 and WP_061943703.1) or (WP_061943700.1 and WP_061943703.1 and WP_061943705.1).
- ATP [cytosol] + H2O [cytosol] + Methanesulfonate [periplasm] => ADP [cytosol] + H+ [cytosol] + Methanesulfonate [cytosol] + Phosphate [cytosol]. Methanesulfonate transport via ABC system (periplasm), encoded by (WP_061938780.1 and WP_061938789.1 and WP_061945932.1) or (WP_061938783.1 and WP_061938789.1 and WP_061945267.1) or (WP_061938783.1 and WP_061938789.1 and WP_061945932.1) or (WP_061940364.1 and WP_061940366.1 and WP_082793470.1) or (WP_061943288.1 and WP_061943293.1 and WP_082793513.1).
- H+ [periplasm] + Nicotinate [periplasm] => H+ [cytosol] + Nicotinate [cytosol]. Nicotinic acid transport via proton symport  periplasm, no gene assigned.
- NMN [periplasm] => NMN [cytosol]. NMN permease (periplasm), encoded by WP_082792742.1.
- ATP [cytosol] + H2O [cytosol] + Nitrate [periplasm] => ADP [cytosol] + H+ [cytosol] + Nitrate [cytosol] + Phosphate [cytosol]. Nitrate transport via ABC system (periplasm) (EC 3.6.3.26), encoded by WP_061944563.1 and WP_099047319.1.
- H+ [periplasm] + Nitrate [periplasm] => H+ [cytosol] + Nitrate [cytosol]. Nitrate transport in via proton symport (periplasm), encoded by WP_061937325.1.
- 2 H+ [periplasm] + Oxaloacetate [periplasm] => 2 H+ [cytosol] + Oxaloacetate [cytosol]. Oxaloacetate transport via proton symport 2 H  periplasm, encoded by WP_061942067.1.
- 2 H+ [periplasm] + Orotate [periplasm] => 2 H+ [cytosol] + Orotate [cytosol]. Orotate transport via proton symport (2 H) (periplasm), encoded by WP_061942067.1.
- Formate [cytosol] + Oxalate [periplasm] <=> Oxalate [cytosol] + Formate [periplasm]. Oxalate:Formate antiporter (periplasm), no gene assigned.
- ATP [cytosol] + H2O [cytosol] + 1,2-didodecanoyl-sn-glycerol 3-phosphate [cytosol] => ADP [cytosol] + H+ [cytosol] + Phosphate [cytosol] + 1,2-didodecanoyl-sn-glycerol 3-phosphate [periplasm]. Phosphatidate transport via ABC system (n-C12:0, periplasm), encoded by WP_061937934.1 or WP_099047218.1.
- ATP [cytosol] + H2O [cytosol] + 1,2-ditetradecanoyl-sn-glycerol 3-phosphate [cytosol] => ADP [cytosol] + H+ [cytosol] + Phosphate [cytosol] + 1,2-ditetradecanoyl-sn-glycerol 3-phosphate [periplasm]. Phosphatidate transport via ABC system (n-C14:0, periplasm), encoded by WP_061937934.1 or WP_099047218.1.
- ATP [cytosol] + H2O [cytosol] + 1,2-ditetradec-7-enoyl-sn-glycerol 3-phosphate [cytosol] => ADP [cytosol] + H+ [cytosol] + Phosphate [cytosol] + 1,2-ditetradec-7-enoyl-sn-glycerol 3-phosphate [periplasm]. Phosphatidate transport via ABC system (n-C14:1, periplasm), encoded by WP_061937934.1 or WP_099047218.1.
- ATP [cytosol] + H2O [cytosol] + 1,2-dihexadecanoyl-sn-glycerol 3-phosphate [cytosol] => ADP [cytosol] + H+ [cytosol] + Phosphate [cytosol] + 1,2-dihexadecanoyl-sn-glycerol 3-phosphate [periplasm]. Phosphatidate transport via ABC system (n-C16:0, periplasm), encoded by WP_061937934.1 or WP_099047218.1.
- ATP [cytosol] + H2O [cytosol] + 1,2-dihexadec-9-enoyl-sn-glycerol 3-phosphate [cytosol] => ADP [cytosol] + H+ [cytosol] + Phosphate [cytosol] + 1,2-dihexadec-9-enoyl-sn-glycerol 3-phosphate [periplasm]. Phosphatidate transport via ABC system (n-C16:1, periplasm), encoded by WP_061937934.1 or WP_099047218.1.
- ATP [cytosol] + H2O [cytosol] + 1,2-dioctadecanoyl-sn-glycerol 3-phosphate [cytosol] => ADP [cytosol] + H+ [cytosol] + Phosphate [cytosol] + 1,2-dioctadecanoyl-sn-glycerol 3-phosphate [periplasm]. Phosphatidate transport via ABC system (n-C18:0, periplasm), encoded by WP_061937934.1 or WP_099047218.1.
- ATP [cytosol] + H2O [cytosol] + 1,2-dioctadec-11-enoyl-sn-glycerol 3-phosphate [cytosol] => ADP [cytosol] + H+ [cytosol] + Phosphate [cytosol] + 1,2-dioctadec-11-enoyl-sn-glycerol 3-phosphate [periplasm]. Phosphatidate transport via ABC system (n-C18:1, periplasm), encoded by WP_061937934.1 or WP_099047218.1.
- Sodium [periplasm] + Phenylacetic acid [periplasm] <=> Sodium [cytosol] + Phenylacetic acid [cytosol]. Phenylacetic acid transport via sodium symport MSF, no gene assigned.
- ATP [cytosol] + H2O [cytosol] + Phosphatidylethanolamine (didodecanoyl, n-C12:0) [cytosol] => ADP [cytosol] + H+ [cytosol] + Phosphate [cytosol] + Phosphatidylethanolamine (didodecanoyl, n-C12:0) [periplasm]. Phosphatidylethanolamine transport via ABC system (n-C12:0, periplasm), encoded by WP_061937934.1 or WP_099047218.1.
- ATP [cytosol] + H2O [cytosol] + Phosphatidylethanolamine (ditetradecanoyl, n-C14:0) [cytosol] => ADP [cytosol] + H+ [cytosol] + Phosphate [cytosol] + Phosphatidylethanolamine (ditetradecanoyl, n-C14:0) [periplasm]. Phosphatidylethanolamine transport via ABC system (n-C14:0, periplasm), encoded by WP_061937934.1 or WP_099047218.1.
- ATP [cytosol] + H2O [cytosol] + Phosphatidylethanolamine (ditetradec-7-enoyl, n-C14:1) [cytosol] => ADP [cytosol] + H+ [cytosol] + Phosphate [cytosol] + Phosphatidylethanolamine (ditetradec-7-enoyl, n-C14:1) [periplasm]. Phosphatidylethanolamine transport via ABC system (n-C14:1, periplasm), encoded by WP_061937934.1 or WP_099047218.1.
- ATP [cytosol] + H2O [cytosol] + Phosphatidylethanolamine (dihexadecanoyl, n-C16:0) [cytosol] => ADP [cytosol] + H+ [cytosol] + Phosphate [cytosol] + Phosphatidylethanolamine (dihexadecanoyl, n-C16:0) [periplasm]. Phosphatidylethanolamine transport via ABC system (n-C16:0, periplasm), encoded by WP_061937934.1 or WP_099047218.1.
- ATP [cytosol] + H2O [cytosol] + Phosphatidylethanolamine (dihexadec-9enoyl, n-C16:1) [cytosol] => ADP [cytosol] + H+ [cytosol] + Phosphate [cytosol] + Phosphatidylethanolamine (dihexadec-9enoyl, n-C16:1) [periplasm]. Phosphatidylethanolamine transport via ABC system (n-C16:1, periplasm), encoded by WP_061937934.1 or WP_099047218.1.
- ATP [cytosol] + H2O [cytosol] + Phosphatidylethanolamine (dioctadecanoyl, n-C18:0) [cytosol] => ADP [cytosol] + H+ [cytosol] + Phosphate [cytosol] + Phosphatidylethanolamine (dioctadecanoyl, n-C18:0) [periplasm]. Phosphatidylethanolamine transport via ABC system (n-C18:0, periplasm), encoded by WP_061937934.1 or WP_099047218.1.
- ATP [cytosol] + H2O [cytosol] + Phosphatidylethanolamine (dioctadec-11-enoyl, n-C18:1) [cytosol] => ADP [cytosol] + H+ [cytosol] + Phosphate [cytosol] + Phosphatidylethanolamine (dioctadec-11-enoyl, n-C18:1) [periplasm]. Phosphatidylethanolamine transport via ABC system (n-C18:1, periplasm), encoded by WP_061937934.1 or WP_099047218.1.
- ATP [cytosol] + H2O [cytosol] + Phosphatidylglycerol (didodecanoyl, n-C12:0) [cytosol] => ADP [cytosol] + H+ [cytosol] + Phosphate [cytosol] + Phosphatidylglycerol (didodecanoyl, n-C12:0) [periplasm]. Phosphatidylglycerol transport via ABC system (n-C12:0, periplasm), encoded by WP_061937934.1 or WP_099047218.1.
- ATP [cytosol] + H2O [cytosol] + Phosphatidylglycerol (ditetradecanoyl, n-C14:0) [cytosol] => ADP [cytosol] + H+ [cytosol] + Phosphate [cytosol] + Phosphatidylglycerol (ditetradecanoyl, n-C14:0) [periplasm]. Phosphatidylglycerol transport via ABC system (n-C14:0, periplasm), encoded by WP_061937934.1 or WP_099047218.1.
- ATP [cytosol] + H2O [cytosol] + Phosphatidylglycerol (ditetradec-7-enoyl, n-C14:1) [cytosol] => ADP [cytosol] + H+ [cytosol] + Phosphate [cytosol] + Phosphatidylglycerol (ditetradec-7-enoyl, n-C14:1) [periplasm]. Phosphatidylglycerol transport via ABC system (n-C14:1, periplasm), encoded by WP_061937934.1 or WP_099047218.1.
- ATP [cytosol] + H2O [cytosol] + Phosphatidylglycerol (dihexadecanoyl, n-C16:0) [cytosol] => ADP [cytosol] + H+ [cytosol] + Phosphate [cytosol] + Phosphatidylglycerol (dihexadecanoyl, n-C16:0) [periplasm]. Phosphatidylglycerol transport via ABC system (n-C16:0, periplasm), encoded by WP_061937934.1 or WP_099047218.1.
- ATP [cytosol] + H2O [cytosol] + Phosphatidylglycerol (dihexadec-9-enoyl, n-C16:1) [cytosol] => ADP [cytosol] + H+ [cytosol] + Phosphate [cytosol] + Phosphatidylglycerol (dihexadec-9-enoyl, n-C16:1) [periplasm]. Phosphatidylglycerol transport via ABC system (n-C16:1, periplasm), encoded by WP_061937934.1 or WP_099047218.1.
- ATP [cytosol] + H2O [cytosol] + Phosphatidylglycerol (dioctadecanoyl, n-C18:0) [cytosol] => ADP [cytosol] + H+ [cytosol] + Phosphate [cytosol] + Phosphatidylglycerol (dioctadecanoyl, n-C18:0) [periplasm]. Phosphatidylglycerol transport via ABC system (n-C18:0, periplasm), encoded by WP_061937934.1 or WP_099047218.1.
- ATP [cytosol] + H2O [cytosol] + Phosphatidylglycerol (dioctadec-11-enoyl, n-C18:1) [cytosol] => ADP [cytosol] + H+ [cytosol] + Phosphate [cytosol] + Phosphatidylglycerol (dioctadec-11-enoyl, n-C18:1) [periplasm]. Phosphatidylglycerol transport via ABC system (n-C18:1, periplasm), encoded by WP_061937934.1 or WP_099047218.1.
- ATP [cytosol] + H2O [cytosol] + Phosphatidylglycerophosphate (didodecanoyl, n-C12:0) [cytosol] => ADP [cytosol] + H+ [cytosol] + Phosphate [cytosol] + Phosphatidylglycerophosphate (didodecanoyl, n-C12:0) [periplasm]. Phosphatidylglycerophosphate transport via ABC system (n-C12:0, periplasm), encoded by WP_061937934.1 or WP_099047218.1.
- ATP [cytosol] + H2O [cytosol] + Phosphatidylglycerophosphate (ditetradecanoyl, n-C14:0) [cytosol] => ADP [cytosol] + H+ [cytosol] + Phosphate [cytosol] + Phosphatidylglycerophosphate (ditetradecanoyl, n-C14:0) [periplasm]. Phosphatidylglycerophosphate transport via ABC system (n-C14:0, periplasm), encoded by WP_061937934.1 or WP_099047218.1.
- ATP [cytosol] + H2O [cytosol] + Phosphatidylglycerophosphate (ditetradec-7-enoyl, n-C14:1) [cytosol] => ADP [cytosol] + H+ [cytosol] + Phosphate [cytosol] + Phosphatidylglycerophosphate (ditetradec-7-enoyl, n-C14:1) [periplasm]. Phosphatidylglycerophosphate transport via ABC system (n-C14:1, periplasm), encoded by WP_061937934.1 or WP_099047218.1.
- ATP [cytosol] + H2O [cytosol] + Phosphatidylglycerophosphate (dihexadecanoyl, n-C16:0) [cytosol] => ADP [cytosol] + H+ [cytosol] + Phosphate [cytosol] + Phosphatidylglycerophosphate (dihexadecanoyl, n-C16:0) [periplasm]. Phosphatidylglycerophosphate transport via ABC system (n-C16:0, periplasm), encoded by WP_061937934.1 or WP_099047218.1.
- ATP [cytosol] + H2O [cytosol] + Phosphatidylglycerophosphate (dihexadec-9-enoyl, n-C16:1) [cytosol] => ADP [cytosol] + H+ [cytosol] + Phosphate [cytosol] + Phosphatidylglycerophosphate (dihexadec-9-enoyl, n-C16:1) [periplasm]. Phosphatidylglycerophosphate transport via ABC system (n-C16:1, periplasm), encoded by WP_061937934.1 or WP_099047218.1.
- ATP [cytosol] + H2O [cytosol] + Phosphatidylglycerophosphate (dioctadecanoyl, n-C18:0) [cytosol] => ADP [cytosol] + H+ [cytosol] + Phosphate [cytosol] + Phosphatidylglycerophosphate (dioctadecanoyl, n-C18:0) [periplasm]. Phosphatidylglycerophosphate transport via ABC system (n-C18:0, periplasm), encoded by WP_061937934.1 or WP_099047218.1.
- ATP [cytosol] + H2O [cytosol] + Phosphatidylglycerophosphate (dioctadec-11-enoyl, n-C18:1) [cytosol] => ADP [cytosol] + H+ [cytosol] + Phosphate [cytosol] + Phosphatidylglycerophosphate (dioctadec-11-enoyl, n-C18:1) [periplasm]. Phosphatidylglycerophosphate transport via ABC system (n-C18:1, periplasm), encoded by WP_061937934.1 or WP_099047218.1.
- H+ [periplasm] + L-Phenylalanine [periplasm] <=> H+ [cytosol] + L-Phenylalanine [cytosol]. L-phenylalanine reversible transport via proton symport (periplasm), encoded by WP_061937176.1.
- H2O [cytosol] + Diphosphate [cytosol] => 2 Phosphate [cytosol] + H+ [periplasm]. Inorganic diphosphatase (one proton translocation) (periplasm) (EC 3.6.1.1), encoded by WP_061942515.1.
- Propanal [cytosol] <=> Propanal [periplasm]. Propanal transport via channel (periplasm), no gene assigned.
- H+ [periplasm] + Propionate (n-C3:0) [periplasm] => H+ [cytosol] + Propionate (n-C3:0) [cytosol]. H+/Propionate symporter (periplasm), encoded by WP_061944182.1.
- Sodium [periplasm] + Propionate (n-C3:0) [periplasm] => Sodium [cytosol] + Propionate (n-C3:0) [cytosol]. Na+/Propionate symporter (periplasm), encoded by WP_061944182.1.
- ATP [cytosol] + H2O [cytosol] + L-Proline [periplasm] => ADP [cytosol] + H+ [cytosol] + Phosphate [cytosol] + L-Proline [cytosol]. L-proline transport via ABC system (periplasm), encoded by (WP_061942004.1 and WP_061942006.1 and WP_099047304.1) or (WP_061942004.1 and WP_061942009.1 and WP_099047304.1).
- H+ [periplasm] + L-Proline [periplasm] <=> H+ [cytosol] + L-Proline [cytosol]. L-proline reversible transport via proton symport (periplasm), encoded by WP_099047164.1.
- ATP [cytosol] + H2O [cytosol] + L-Prolinylglycine [periplasm] => ADP [cytosol] + H+ [cytosol] + Phosphate [cytosol] + L-Prolinylglycine [cytosol]. L-Prolinylglycine (Pro-Gly) transport via ABC system (periplasm), encoded by WP_061939440.1 and WP_061939443.1 and WP_082792715.1 and WP_099047282.1 and WP_099047283.1.
- ATP [cytosol] + H2O [cytosol] + Putrescine [periplasm] => ADP [cytosol] + H+ [cytosol] + Phosphate [cytosol] + Putrescine [cytosol]. Putrescine transport via ABC system (periplasm) (EC 3.6.3.31), encoded by WP_099047232.1 or (WP_061937005.1 and WP_061937008.1 and WP_061937014.1 and WP_061945811.1) or (WP_061937008.1 and WP_061945804.1 and WP_061945811.1 and WP_082793288.1) or (WP_061945521.1 and WP_061945522.1 and WP_061945523.1 and WP_099047250.1).
- Pyridoxine [periplasm] => Pyridoxine [cytosol]. Pyridoxine import, no gene assigned.
- Sodium [periplasm] + Pyruvate [periplasm] => Sodium [cytosol] + Pyruvate [cytosol]. Pyruvate transport via sodium symport, encoded by WP_061944182.1.
- ATP [cytosol] + H2O [cytosol] + D-Ribose [periplasm] => ADP [cytosol] + H+ [cytosol] + Phosphate [cytosol] + D-Ribose [cytosol]. D-ribose transport via ABC system (periplasm) (EC 3.6.3.17), encoded by WP_061945705.1 or (WP_061941304.1 and WP_061941306.1 and WP_061946241.1) or (WP_061940336.1 and WP_061941302.1 and WP_061941306.1 and WP_061946241.1) or (WP_061941302.1 and WP_061941304.1 and WP_061941306.1 and WP_061946241.1) or (WP_061944909.1 and WP_061944922.1 and WP_061946568.1 and WP_082793553.1).
- H+ [periplasm] + Shikimate [periplasm] => H+ [cytosol] + Shikimate [cytosol]. Shikimate transport in via proton symport (periplasm), encoded by WP_061936909.1 or WP_061936912.1.
- ATP [cytosol] + H2O [cytosol] + Spermidine [periplasm] => ADP [cytosol] + H+ [cytosol] + Phosphate [cytosol] + Spermidine [cytosol]. Spermidine transport via ABC system (periplasm) (EC 3.6.3.31), encoded by (WP_061937008.1 and WP_061945804.1 and WP_061945811.1 and WP_082793288.1) or (WP_061945521.1 and WP_061945522.1 and WP_061945523.1 and WP_099047250.1).
- ATP [cytosol] + H2O [cytosol] + Sulfoacetate [periplasm] => ADP [cytosol] + H+ [cytosol] + Phosphate [cytosol] + Sulfoacetate [cytosol]. Sulfoacetate transport via ABC system (periplasm), encoded by (WP_061938783.1 and WP_061938789.1 and WP_061945267.1) or (WP_061938783.1 and WP_061938789.1 and WP_061945932.1) or (WP_061943288.1 and WP_061943293.1 and WP_082793513.1).
- ATP [cytosol] + H2O [cytosol] + Taurine [periplasm] => ADP [cytosol] + H+ [cytosol] + Phosphate [cytosol] + Taurine [cytosol]. Taurine transport via ABC system (periplasm) (EC 3.6.3.36), encoded by (WP_061938780.1 and WP_061938789.1 and WP_061945932.1) or (WP_061940364.1 and WP_061940366.1 and WP_082793470.1) or (WP_061943288.1 and WP_061943293.1 and WP_082793513.1).
- H+ [periplasm] + L-Tyrosine [periplasm] <=> H+ [cytosol] + L-Tyrosine [cytosol]. L-tyrosine reversible transport via proton symport (periplasm), encoded by WP_061937176.1.
- H+ [periplasm] + 4-Hydroxybenzoate [periplasm] <=> 4-Hydroxybenzoate [cytosol] + H+ [cytosol]. UHBZ1t LPAREN pp RPAREN, encoded by WP_061938210.1.
- H+ [periplasm] + Uridine [periplasm] <=> H+ [cytosol] + Uridine [cytosol]. Uridine transport in via proton symport (periplasm), no gene assigned.
- ATP [cytosol] + H2O [cytosol] + L-Valine [periplasm] => ADP [cytosol] + H+ [cytosol] + Phosphate [cytosol] + L-Valine [cytosol]. L-valine transport via ABC system (periplasm), encoded by (WP_061937710.1 and WP_061942437.1 and WP_061942438.1 and WP_061942440.1 and WP_061942442.1) or (WP_061938967.1 and WP_061938971.1 and WP_061940114.1 and WP_061942438.1 and WP_061944822.1) or (WP_061939140.1 and WP_061942438.1 and WP_061945562.1 and WP_061946472.1 and WP_099047300.1) or (WP_061942438.1 and WP_061942440.1 and WP_061942442.1 and WP_061945562.1 and WP_061946472.1) or (WP_061942438.1 and WP_061942442.1 and WP_061945562.1 and WP_061946472.1 and WP_099047300.1).
- ATP [cytosol] + H2O [cytosol] + D-Xylose [periplasm] => ADP [cytosol] + H+ [cytosol] + Phosphate [cytosol] + D-Xylose [cytosol]. D-xylose transport via ABC system (periplasm), encoded by WP_061938410.1 and WP_061938413.1 and WP_061938416.1.
- H+ [periplasm] + D-Xylose [periplasm] => H+ [cytosol] + D-Xylose [cytosol]. D-xylose transport in via proton symport (periplasm), encoded by WP_061942211.1.
- ATP [cytosol] + H2O [cytosol] + L-Arginine [periplasm] => ADP [cytosol] + L-Arginine [cytosol] + H+ [cytosol] + Phosphate [cytosol]. L-arginine transport via ABC system (periplasm) (EC 3.6.3.21), encoded by WP_061937645.1 and WP_061942099.1.
- L-Arginine [cytosol] + H+ [periplasm] => H+ [cytosol] + L-Arginine [periplasm]. L-arginine transport out via proton antiport (cytoplasm to periplasm), encoded by WP_061940123.1.
- H+ [periplasm] + Arsenate [periplasm] <=> Arsenate [cytosol] + H+ [cytosol]. Arsenate reversible transport via symport (periplasm), encoded by WP_061941581.1.
- Arsenate [cytosol] + Sodium [periplasm] => Sodium [cytosol] + Arsenate [periplasm]. Arsenate transporter via sodium antiport (periplasm), encoded by WP_061940634.1.
- 1,5-Diaminopentane [cytosol] + H+ [periplasm] + L-Lysine [periplasm] => H+ [cytosol] + L-Lysine [cytosol] + 1,5-Diaminopentane [periplasm]. Lysine/Cadaverine antiporter (periplasm), no gene assigned.
- L-Lysine [cytosol] + H+ [periplasm] => H+ [cytosol] + L-Lysine [periplasm]. L-lysine transport out via proton antiport (cytoplasm to periplasm), encoded by WP_061938520.1 or WP_061940123.1.
- ATP [cytosol] + H2O [cytosol] + L-Lysine [periplasm] => ADP [cytosol] + H+ [cytosol] + L-Lysine [cytosol] + Phosphate [cytosol]. L-lysine transport via ABC system (periplasm) (EC 3.6.3.21), encoded by WP_061937645.1 and WP_061942099.1.
- ATP [cytosol] + H2O [cytosol] + L-Cysteine [periplasm] => ADP [cytosol] + L-Cysteine [cytosol] + H+ [cytosol] + Phosphate [cytosol]. L-cysteine uptake via ABC system (periplasm) (EC 3.6.3.21), encoded by WP_061942099.1 and WP_061942365.1 and WP_061942366.1.
- L-Cysteine [cytosol] => L-Cysteine [periplasm]. L-cysteine export via facilitated transport, encoded by WP_061939101.1 or WP_061939342.1 or WP_061946282.1.
- 2 H+ [periplasm] + Succinate [periplasm] => 2 H+ [cytosol] + Succinate [cytosol]. Succinate transport via proton symport (2 H) (periplasm), encoded by WP_061942067.1.
- Succinate [cytosol] + L-tartrate [periplasm] <=> L-tartrate [cytosol] + Succinate [periplasm]. Tartrate/succinate antiporter (periplasm), no gene assigned.
- ATP [cytosol] + H2O [cytosol] + L-Threonine [periplasm] => ADP [cytosol] + H+ [cytosol] + Phosphate [cytosol] + L-Threonine [cytosol]. L-threonine transport via ABC system (periplasm), encoded by (WP_061937710.1 and WP_061942437.1 and WP_061942438.1 and WP_061942440.1 and WP_061942442.1) or (WP_061939140.1 and WP_061942438.1 and WP_061945562.1 and WP_061946472.1 and WP_099047300.1) or (WP_061942438.1 and WP_061942440.1 and WP_061942442.1 and WP_061945562.1 and WP_061946472.1) or (WP_061942438.1 and WP_061942442.1 and WP_061945562.1 and WP_061946472.1 and WP_099047300.1).
- L-Threonine [cytosol] + H+ [periplasm] => H+ [cytosol] + L-Threonine [periplasm]. L-threonine efflux transport via proton antiport (periplasm), encoded by WP_061935655.1 or WP_061939101.1 or WP_061940145.1.